Riboflavin biosynthesis in Methylomonas lenta

Class: Cofactor biosynthesis. Proteins placed by automatic annotation (unreviewed entries).

Sub-pathway: 2-hydroxy-3-oxobutyl phosphate from D-ribulose 5-phosphate
Step 1 of 1: 3,4-dihydroxy-2-butanone-4-phosphate synthase (EC 4.1.99.12). Genes: ribB (A1359_11040, A0A177NB78)
  D-ribulose 5-phosphate = (2S)-2-hydroxy-3-oxobutyl phosphate + formate + H(+) [RHEA:18457]

Sub-pathway: 5-amino-6-(D-ribitylamino)uracil from GTP
Step 1 of 4: GTP cyclohydrolase II (EC 3.5.4.25). Genes: ribA (A1359_13545, A0A177N531)
  GTP + 4 H2O = 2,5-diamino-6-hydroxy-4-(5-phosphoribosylamino)-pyrimidine + formate + 2 phosphate + 3 H(+) [RHEA:23704]
Step 2 of 4: diaminohydroxyphosphoribosylaminopyrimidine deaminase (EC 3.5.4.26); 5-amino-6-(5-phosphoribosylamino)uracil reductase (EC 1.1.1.193). Genes: A1359_11050 (A0A177N8Z1)
  2,5-diamino-6-hydroxy-4-(5-phosphoribosylamino)-pyrimidine + H2O + H(+) = 5-amino-6-(5-phospho-D-ribosylamino)uracil + NH4(+) [RHEA:21868]
  5-amino-6-(5-phospho-D-ribitylamino)uracil + NADP(+) = 5-amino-6-(5-phospho-D-ribosylamino)uracil + NADPH + H(+) [RHEA:17845]

Sub-pathway: riboflavin from 2-hydroxy-3-oxobutyl phosphate and 5-amino-6-(D-ribitylamino)uracil
Step 1 of 2: 6,7-dimethyl-8-ribityllumazine synthase (EC 2.5.1.78). Genes: ribH (A1359_11035, A0A177NAX3)
  (2S)-2-hydroxy-3-oxobutyl phosphate + 5-amino-6-(D-ribitylamino)uracil = 6,7-dimethyl-8-(1-D-ribityl)lumazine + phosphate + 2 H2O + H(+) [RHEA:26152]
